Tetrahydrofolate interconversion in Teladorsagia circumcincta

Class: One-carbon metabolism. Proteins placed by automatic annotation (unreviewed entries).

Member: glycine hydroxymethyltransferase (EC 2.1.2.1). Genes: TELCIR_01205 (A0A2G9V2F0)
  (6R)-5,10-methylene-5,6,7,8-tetrahydrofolate + glycine + H2O = (6S)-5,6,7,8-tetrahydrofolate + L-serine [RHEA:15481]
Other members. Genes: TELCIR_00076 (A0A2G9V5Q3)
